# Cell cycle organisation > DNA replication > elongation > DNA polymerase delta complex

Organism: Setaria viridis
Source: MapMan bin assignment (PLAZA 5.0)

Cell cycle organisation > DNA replication > elongation > DNA polymerase delta complex > component POLD1 (1):
LOC117833023

Cell cycle organisation > DNA replication > elongation > DNA polymerase delta complex > component POLD2 (1):
- LOC117839294 (DNA polymerase delta small subunit)

Cell cycle organisation > DNA replication > elongation > DNA polymerase delta complex > component POLD3 (1):
LOC117858224

Cell cycle organisation > DNA replication > elongation > DNA polymerase delta complex > component POLD4 (3):
LOC117842166, LOC117860628, LOC140223263

Identifier: 13.2.3.2
Parent bin: Cell cycle organisation > DNA replication > elongation
Child terms with annotated genes: Cell cycle organisation > DNA replication > elongation > DNA polymerase delta complex > component POLD1 (1); Cell cycle organisation > DNA replication > elongation > DNA polymerase delta complex > component POLD2 (1); Cell cycle organisation > DNA replication > elongation > DNA polymerase delta complex > component POLD3 (1); Cell cycle organisation > DNA replication > elongation > DNA polymerase delta complex > component POLD4 (3)
